L-phenylalanine biosynthesis in Anaeromyxobacter diazotrophicus

Class: Amino-acid biosynthesis. Proteins placed by automatic annotation (unreviewed entries).

Sub-pathway: phenylpyruvate from prephenate
Step 1 of 1: prephenate dehydratase (EC 4.2.1.51). Genes: pheA (AMYX_31240, A0A7I9VPP4)
  prephenate + H(+) = 3-phenylpyruvate + CO2 + H2O [RHEA:21648]
